Organism: Nitrosopumilus adriaticus. Proteins placed by automatic annotation (unreviewed entries).

Sub-pathway: (S)-tetrahydrodipicolinate from L-aspartate
Step 1 of 4: aspartate kinase (EC 2.7.2.4). Genes: NADRNF5_0115 (A0A0D5BZ59)
  L-aspartate + ATP = 4-phospho-L-aspartate + ADP [RHEA:23776]

Not placed at a step:
Other members. Genes: asd (NADRNF5_0306, A0A0D5BZM6)

Pathway: L-lysine biosynthesis via DAP pathway (amino-acid biosynthesis) in Nitrosopumilus adriaticus.
